KBase model GCF_000230955.2: beta-Alanine metabolism
Organism: Halobacterium sp. DL1
5 reactions and 11 genes.
The model file names no subsystems; reactions are grouped by the subsystem or pathway that their identifiers have in BiGG, VMH, KEGG or MetaCyc, so a group may be only a fragment of its pathway.

1. 3-Oxopropanoate:NAD+ oxidoreductase (decarboxylating, CoA-acetylating) (rxn00501_c0), EC 1.2.1.18, 1.2.1.27
   NAD + CoA + 3-Oxopropanoate <=> NADH + CO2 + Acetyl-CoA  (cytosol)
   Genes: HALDL1_RS08485

2. 3-Hydroxypropionyl-CoA hydro-lyase (rxn02181_c0), EC 4.2.1.116, 4.2.1.17
   3-Hydroxypropanoyl-CoA <=> H2O + Acrylyl-CoA  (cytosol)
   Genes: HALDL1_RS04585 and HALDL1_RS03195 and HALDL1_RS03150 and HALDL1_RS06100 and HALDL1_RS06010

3. L-Alanine:3-oxopropanoate aminotransferase (rxn00656_c0), EC 2.6.1.18
   L-Alanine + 3-Oxopropanoate => Pyruvate + beta-Alanine  (cytosol)

4. 3-aminopropanal:NAD+ oxidoreductase (rxn00653_c0), EC 1.2.1.-, 1.2.1.19, 1.2.1.3
   NADH + 2 H+ + beta-Alanine <=> H2O + NAD + 3-Aminopropanal  (cytosol)
   Genes: HALDL1_RS13635 and HALDL1_RS01125 and HALDL1_RS10470 and HALDL1_RS13575 and HALDL1_RS08385

5. (R)-Pantoate:beta-alanine ligase (AMP-forming) (rxn01791_c0), EC 6.3.2.1
   ATP + beta-Alanine + Pantoate => PPi + AMP + 2 H+ + PAN  (cytosol)